Cell cycle organisation > mitosis and meiosis > chromatin condensation > condensin I complex > component CAP-G
Spirodela polyrhiza, MapMan bin assignment (PLAZA 5.0)

Identifier: 13.3.1.2.2
Parent bin: Cell cycle organisation > mitosis and meiosis > chromatin condensation > condensin I complex

Genes assigned to this bin (1):
- Spipo15G0035600
